L-histidine biosynthesis in Aliidiomarina minuta

Class: Amino-acid biosynthesis. Proteins placed by automatic annotation (unreviewed entries).

Sub-pathway: L-histidine from 5-phospho-alpha-D-ribose 1-diphosphate
Step 1 of 9: ATP phosphoribosyltransferase (EC 2.4.2.17). Genes: hisG (CWE09_05555, A0A432W840)
  1-(5-phospho-beta-D-ribosyl)-ATP + diphosphate = 5-phospho-alpha-D-ribose 1-diphosphate + ATP [RHEA:18473]
Step 3 of 9: phosphoribosyl-AMP cyclohydrolase (EC 3.5.4.19); phosphoribosyl-ATP diphosphatase (EC 3.6.1.31). Genes: hisI (CWE09_05590, A0A432W9B9)
  1-(5-phospho-beta-D-ribosyl)-5'-AMP + H2O = 1-(5-phospho-beta-D-ribosyl)-5-[(5-phospho-beta-D-ribosylamino)methylideneamino]imidazole-4-carboxamide [RHEA:20049]
  1-(5-phospho-beta-D-ribosyl)-ATP + H2O = 1-(5-phospho-beta-D-ribosyl)-5'-AMP + diphosphate + H(+) [RHEA:22828]
Step 4 of 9: 1-(5-phosphoribosyl)-5-[(5-phosphoribosylamino)methylideneamino]imidazole-4-carboxamide isomerase (EC 5.3.1.16). Genes: hisA (CWE09_05580, A0A432W8A0)
  1-(5-phospho-beta-D-ribosyl)-5-[(5-phospho-beta-D-ribosylamino)methylideneamino]imidazole-4-carboxamide = 5-[(5-phospho-1-deoxy-D-ribulos-1-ylimino)methylamino]-1-(5-phospho-beta-D-ribosyl)imidazole-4-carboxamide [RHEA:15469]
Step 5 of 9: imidazole glycerol-phosphate synthase (EC 4.3.2.10). Genes: hisF (CWE09_05585, A0A432W7V9)
  5-[(5-phospho-1-deoxy-D-ribulos-1-ylimino)methylamino]-1-(5-phospho-beta-D-ribosyl)imidazole-4-carboxamide + L-glutamine = D-erythro-1-(imidazol-4-yl)glycerol 3-phosphate + 5-amino-1-(5-phospho-beta-D-ribosyl)imidazole-4-carboxamide + L-glutamate + H(+) [RHEA:24793]
Step 5 of 9: imidazole glycerol-phosphate synthase (EC 4.3.2.10); glutaminase (EC 3.5.1.2). Genes: hisH (CWE09_05575, A0A432W7Z9)
  5-[(5-phospho-1-deoxy-D-ribulos-1-ylimino)methylamino]-1-(5-phospho-beta-D-ribosyl)imidazole-4-carboxamide + L-glutamine = D-erythro-1-(imidazol-4-yl)glycerol 3-phosphate + 5-amino-1-(5-phospho-beta-D-ribosyl)imidazole-4-carboxamide + L-glutamate + H(+) [RHEA:24793]
  L-glutamine + H2O = L-glutamate + NH4(+) [RHEA:15889]
Step 6 of 9: imidazoleglycerol-phosphate dehydratase (EC 4.2.1.19); histidinol-phosphatase (EC 3.1.3.15). Genes: hisB (CWE09_05570, A0A432W7X5)
  D-erythro-1-(imidazol-4-yl)glycerol 3-phosphate = 3-(imidazol-4-yl)-2-oxopropyl phosphate + H2O [RHEA:11040]
  L-histidinol phosphate + H2O = L-histidinol + phosphate [RHEA:14465]
Step 7 of 9: histidinol-phosphate transaminase (EC 2.6.1.9). Genes: hisC (CWE09_02530, A0A432W6N0), hisC (CWE09_05565, A0A432W7V6)
  L-histidinol phosphate + 2-oxoglutarate = 3-(imidazol-4-yl)-2-oxopropyl phosphate + L-glutamate [RHEA:23744]
Step 9 of 9: histidinol dehydrogenase (EC 1.1.1.23). Genes: hisD (CWE09_05560, A0A432W803)
  L-histidinol + 2 NAD(+) + H2O = L-histidine + 2 NADH + 3 H(+) [RHEA:20641]
